Bacterial chemotaxis - Bosea vaviloviae
KEGG pathway bvv02030
Organism: Bosea vaviloviae (Prokaryotes > Bacteria > Alphaproteobacteria > Allobosea)
Genes are placed on KEGG's reference pathway by orthology. The organism may not use every step.
Class: Cellular Processes > Cell motility

Chemotaxis is the process by which cells sense chemical gradients in their environment and then move towards more favorable conditions. In chemotaxis, events at the receptors control autophosphorylation of the CheA histidine kinase, and the phosphohistidine is the substrate for the response regulator CheY, which catalyzes the transfer of the phosphoryl group to a conserved aspartate. The resulting CheY-P can interact with the switch mechanism in the motor. This interaction causes a change in behavior, such as in direction or speed of rotation of flagella.

## Interactions and regulation (reference wiring, genes placed by orthology)
  BHK69_27185 [cheA]/BHK69_25530 [cheA] activates BHK69_27195 [cheY] group (BHK69_27195 [cheY], BHK69_01055 [cheY], BHK69_10695 [cheY], BHK69_25500 [cheY], BHK69_25535 [cheY]) and BHK69_27200 [cheB]/BHK69_25505 [cheB]/BHK69_08905 [cheBR] by phosphorylation.
  BHK69_27200 [cheB]/BHK69_25505 [cheB]/BHK69_08905 [cheBR] activates and inhibits BHK69_11580 [mcp] group (BHK69_11580 [mcp], BHK69_07665 [mcp], BHK69_12155 [mcp], BHK69_25520 [mcp], BHK69_25550 [mcp], BHK69_26005 [mcp], BHK69_26840 [mcp], BHK69_04725 [mcp], BHK69_27345 [mcp], BHK69_13965 [mcp], BHK69_09955 [mcp], BHK69_23730 [mcp], BHK69_28195 [mcp], BHK69_01510 [mcp], BHK69_06075 [mcp], BHK69_06160 [mcp], BHK69_24055 [mcp], BHK69_24140 [mcp], BHK69_06300 [mcp], BHK69_10905 [mcp], BHK69_02145 [mcp]) by demethylation.
  BHK69_11580 [mcp] group activates the complex of BHK69_27190 [cheW]/BHK69_25525 [cheW] + BHK69_27185 [cheA]/BHK69_25530 [cheA].
  BHK69_27195 [cheY] group acts indirectly on the complex of BHK69_22815 [fliN]/BHK69_27280 [fliN]/BHK69_01210 [fliN] + BHK69_01200 [fliM]/BHK69_24260 [fliM] + BHK69_27290 [fliG]/BHK69_01215 [fliG].
  The complex of BHK69_22815 [fliN]/BHK69_27280 [fliN]/BHK69_01210 [fliN] + BHK69_01200 [fliM]/BHK69_24260 [fliM] + BHK69_27290 [fliG]/BHK69_01215 [fliG] acts indirectly on the complex of BHK69_01195 [motA]/BHK69_01690 [motA] + BHK69_28145 [motB]/BHK69_01240 [motB]/BHK69_01685 [motB].
  BHK69_25510 [cheD] activates BHK69_11580 [mcp] group.
  BHK69_27205 [cheR]/BHK69_25515 [cheR]/BHK69_08905 [cheBR] activates and inhibits BHK69_11580 [mcp] group by methylation.
  BHK69_22815 [fliN]/BHK69_27280 [fliN]/BHK69_01210 [fliN] inhibits BHK69_27195 [cheY] group by dephosphorylation.
  D-Ribose activates BHK69_00260 [rbsB]/BHK69_29665 [rbsB].
  Dipeptide activates BHK69_00280 [dppA]/BHK69_00285 [dppA].

## Genes
  BHK69_11580: hypothetical protein [K03406]
  BHK69_07665: hypothetical protein [K03406]
  BHK69_12155: hypothetical protein [K03406]
  BHK69_25520: hypothetical protein [K03406]
  BHK69_25550: hypothetical protein [K03406]
  BHK69_26005: hypothetical protein [K03406]
  BHK69_26840: hypothetical protein [K03406]
  BHK69_04725: hypothetical protein [K03406]
  BHK69_27345: hypothetical protein [K03406]
  BHK69_13965: hypothetical protein [K03406]
  BHK69_09955: hypothetical protein [K03406]
  BHK69_23730: hypothetical protein [K03406]
  BHK69_28195: hypothetical protein [K03406]
  BHK69_01510: hypothetical protein [K03406]
  BHK69_06075: hypothetical protein [K03406]
  BHK69_06160: hypothetical protein [K03406]
  BHK69_24055: hypothetical protein [K03406]
  BHK69_24140: hypothetical protein [K03406]
  BHK69_06300: hypothetical protein [K03406]
  BHK69_10905: hypothetical protein [K03406]
  BHK69_02145: hypothetical protein [K03406]
  BHK69_00260: LacI family transcriptional regulator [K10439]
  BHK69_29665: LacI family transcriptional regulator [K10439]
  BHK69_00280: peptide ABC transporter substrate-binding protein [K12368]
  BHK69_00285: peptide ABC transporter substrate-binding protein [K12368]
  BHK69_27185: ATPase [K03407; EC 2.7.13.3]
  BHK69_25530: hypothetical protein [K03407; EC 2.7.13.3]
  BHK69_27190: chemotaxis protein CheW [K03408]
  BHK69_25525: hypothetical protein [K03408]
  BHK69_27195: two-component system response regulator [K03413]
  BHK69_01055: hypothetical protein [K03413]
  BHK69_10695: two-component system response regulator [K03413]
  BHK69_25500: hypothetical protein [K03413]
  BHK69_25535: hypothetical protein [K03413]
  BHK69_27200: hypothetical protein [K03412; EC 3.1.1.61, 3.5.1.44]
  BHK69_25505: hypothetical protein [K03412; EC 3.1.1.61, 3.5.1.44]
  BHK69_08905: hypothetical protein [K13924; EC 2.1.1.80, 3.1.1.61]
  BHK69_25510: hypothetical protein [K03411; EC 3.5.1.44]
  BHK69_27205: chemotaxis protein CheR [K00575; EC 2.1.1.80]
  BHK69_25515: hypothetical protein [K00575; EC 2.1.1.80]
  BHK69_27290: flagellar motor switch protein FliG [K02410]
  BHK69_01215: flagellar motor switch protein FliG [K02410]
  BHK69_01200: flagellar motor switch protein FliM [K02416]
  BHK69_24260: flagellar motor switch protein FliM [K02416]
  BHK69_22815: hypothetical protein [K02417]
  BHK69_27280: flagellar motor switch protein FliN [K02417]
  BHK69_01210: flagellar motor switch protein FliN [K02417]
  BHK69_01195: flagellar motor stator protein MotA [K02556]
  BHK69_01690: flagellar motor protein PomA [K02556]
  BHK69_28145: hypothetical protein [K02557]
  BHK69_01240: hypothetical protein [K02557]
  BHK69_01685: hypothetical protein [K02557]
